RNA biosynthesis > transcriptional regulation > transcriptional co-regulator (Oberon)
Arabidopsis thaliana, MapMan bin assignment (MapMan store resource 532)

Identifier: 15.5.56
Parent bin: RNA biosynthesis > transcriptional regulation

Genes assigned to this bin (4):
- OBE1 (potyvirus VPg interacting protein (DUF1423))
- TTA2 (fibronectin type III domain protein (DUF1423))
- TTA1 (class I heat shock protein, putative (DUF1423))
- OBE2 (potyvirus VPg interacting protein (DUF1423))
